Protein ubiquitination in Collybiopsis confluens

Class: Protein modification. Proteins placed by automatic annotation (unreviewed entries).

Other members. Genes: D9757_013818 (A0A8H5CUT7), D9757_014449 (A0A8H5CYK7), D9757_011740 (A0A8H5G8F3), D9757_007597 (A0A8H5HEZ3), D9757_005488 (A0A8H5HLG0), D9757_005483 (A0A8H5HLM5), D9757_004381 (A0A8H5HU69), D9757_002066 (A0A8H5HXK8), D9757_000601 (A0A8H5I117), D9757_000269 (A0A8H5I250), D9757_007208 (A0A8H5M3Z3), D9757_003625 (A0A8H5MDG3), D9757_002203 (A0A8H5MFF3), D9757_000741 (A0A8H5MGH9), D9757_000442 (A0A8H5MGZ8)
